Gut microbiome atlas model msp_1267: Inositol phosphate metabolism
Organism: unclassified Ruminococcaceae (metagenomic species pangenome msp_1267)
7 reactions.
The model file names no subsystems; reactions are grouped by the subsystem or pathway that their identifiers have in BiGG, VMH, KEGG or MetaCyc, so a group may be only a fragment of its pathway.

reaction | equation | compartment | EC | gene rule | PMID
rxn00882: myo-Inositol 4-phosphate phosphahydrolase | H2O + Inositol 4-phosphate -> Phosphate + H+ + L-Inositol | cytosol | 3.1.3.25 | - | -
rxn02007: 2,4,6/3,5-Pentahydroxycyclohexanone hydro-lyase | 2-Inosose -> H2O + DKDI | cytosol | 4.2.1.44 | - | -
rxn12147 | H2O + DKDI -> H+ + 5-Deoxy glucuronic acid | cytosol | 3.7.1.-, 3.7.1.22 | - | -
rxn12146 | 5-Deoxy glucuronic acid <-> DKH | cytosol | 5.3.1.- | - | -
rxn03023: ATP:5-dehydro-2-deoxy-D-gluconate 6-phosphotransferase | ATP + 5-Dehydro-2-deoxy-D-gluconate -> ADP + DKHP | cytosol | 2.7.1.92 | - | -
rxn06362: 1-Phosphatidyl-D-myo-inositol inositolphosphohydrolase | H2O + 1-Phosphatidyl-myo-inositol -> Inositol 1-phosphate + 1,2-Diacyl-sn-glycerol | cytosol | 3.1.4.3, 4.6.1.13 | - | -
rxn00881: myo-Inositol 1-phosphate phosphahydrolase | H2O + Inositol 1-phosphate -> Phosphate + H+ + L-Inositol | cytosol | 3.1.3.25 | - | -